Streptomycin biosynthesis - Microbacterium aurugineum
KEGG pathway maug00521
Organism: Microbacterium aurugineum (Prokaryotes > Bacteria > Actinomycetota > Microbacterium)
Genes are placed on KEGG's reference pathway by orthology. The organism may not use every step.
Class: Metabolism > Biosynthesis of other secondary metabolites

Streptomycin is an aminocyclitol-aminoglycoside antibiotic produced by Streptomyces griseus. Streptomycin consists of aminocyclitol (streptidine), 6-deoxyhexose (streptose), and N-methyl-L-glucosamine moieties, which are formed by independent biosynthetic pathways. All of the moieties are derived from D-glucose. The streptidine moiety is synthesized via myo-inositol, which is then oxidized at C-1 and transaminated to give scyllo-inosamine. After phosphorylation, the compound is transamidinated by arginine. The same procedure is repeated at the C-3 position. The streptose moiety is made from D-glucose via a dTDP-glucose pathway. The exact biosynthetic route for the N-methyl-L-glucosamine moiety is unknown, though the biosynthetic gene cluster have been proposed.

Reactions
- D-Glucose 1-phosphate <=> D-Glucose 6-phosphate (R08639, EC 5.4.2.2). Catalysed by phosphoglucomutase: pgm (KV397_02225).
- 1D-myo-Inositol 3-phosphate => myo-Inositol. 1D-myo-Inositol 3-phosphate + H2O <=> myo-Inositol + Orthophosphate (R01187, EC 3.1.3.25). Catalysed by myo-inositol-1(or 4)-monophosphatase: KV397_12900, KV397_14840.
- D-Glucose => D-Glucose 6-phosphate. ATP + D-Glucose <=> ADP + D-Glucose 6-phosphate (R00299, EC 2.7.1.2). Catalysed by glucokinase: KV397_00220, KV397_01275, KV397_09130, KV397_11995, KV397_15730, KV397_16160.
